Organism: Pectobacterium parmentieri. Proteins placed by automatic annotation (unreviewed entries).

Member: phosphate propanoyltransferase (EC 2.3.1.222). Genes: W5S_4261 (A0A0H3IE29)
  propanoyl-CoA + phosphate = propanoyl phosphate + CoA [RHEA:28046]

Pathway: 1,2-propanediol degradation (polyol metabolism) in Pectobacterium parmentieri.
